Pentose phosphate pathway in Oceanospirillum maris DSM 6286
Subsystem of EMBL GEMs Oceanospirillum maris DSM 6286, a genome-scale metabolic model of Oceanospirillum maris DSM 6286. It holds 8 reactions and 7 genes.
The model file names no subsystems; reactions are grouped by the subsystem or pathway that their identifiers have in BiGG, VMH, KEGG or MetaCyc, so a group may be only a fragment of its pathway.

- 6-Phospho-D-gluconate -> 2-Dehydro-3-deoxy-D-gluconate 6-phosphate + H2O in the cytosol. 6-phosphogluconate dehydratase (EC 4.2.1.12), encoded by WP_028303035.1.
- 2-Dehydro-3-deoxy-D-gluconate 6-phosphate -> Glyceraldehyde 3-phosphate + Pyruvate in the cytosol. 2-dehydro-3-deoxy-phosphogluconate aldolase (EC 4.1.2.55), encoded by WP_028302847.1.
- Glyceraldehyde 3-phosphate + Sedoheptulose 7-phosphate <-> D-Erythrose 4-phosphate + D-Fructose 6-phosphate in the cytosol. Transaldolase (EC 2.2.1.2), encoded by WP_028305166.1.
- D-Erythrose 4-phosphate + D-Xylulose 5-phosphate <-> D-Fructose 6-phosphate + Glyceraldehyde 3-phosphate in the cytosol. Transketolase (EC 2.2.1.1), encoded by WP_028304232.1.
- Alpha-D-Ribose 5-phosphate + D-Xylulose 5-phosphate <-> Glyceraldehyde 3-phosphate + Sedoheptulose 7-phosphate in the cytosol. Transketolase (EC 2.2.1.1), encoded by WP_028304232.1.
- D-Glucose 6-phosphate <-> Beta D glucose 6 phosphate in the cytosol. Glucose 6 phosphate isomerase (EC 5.3.1.9), encoded by WP_028304665.1.
- Alpha-D-Ribose 5-phosphate <-> D-Ribulose 5-phosphate in the cytosol. Ribose-5-phosphate isomerase (EC 5.3.1.6), encoded by WP_028303675.1.
- D-Ribulose 5-phosphate <-> D-Xylulose 5-phosphate in the cytosol. Ribulose 5-phosphate 3-epimerase (EC 5.1.3.1), encoded by WP_028304857.1.

Genes: WP_028302847.1, WP_028303035.1, WP_028304665.1, WP_028304857.1, WP_028303675.1, WP_028305166.1, WP_028304232.1